Hormone signaling - Schizophyllum commune
KEGG pathway scm04081
Organism: Schizophyllum commune (Eukaryotes > Fungi > Basidiomycetes > Agaricomycetes)
Projected from a reference pathway through KEGG orthologs, so not all of it need apply to this organism.
Class: Environmental Information Processing > Signaling molecules and interaction

Interactions and regulation (reference wiring, genes placed by orthology):
  Key: -> activation, -| inhibition, => induced expression, =| repressed expression, --- binding, -+- dissociation, ..> indirect effect, -/- lost interaction, ... state change.
  3',5'-Cyclic AMP -> SCHCODRAFT_02588966/SCHCODRAFT_02630814
  SCHCODRAFT_02613111 -> SCHCODRAFT_02613726

Genes:
  SCHCODRAFT_02613111 (SCHCO_02613111): guanine nucleotide binding protein beta subunit 2 [K04536]
  SCHCODRAFT_02588966 (SCHCO_02588966): kinase-like protein [K04345; EC 2.7.11.11]
  SCHCODRAFT_02630814 (SCHCO_02630814): camp-dependent protein kinase A catalytic subunit [K04345; EC 2.7.11.11]
  SCHCODRAFT_01304977 (SCHCO_01304977): heterotrimeric G protein alpha subunit 2 [K04630]
  SCHCODRAFT_02509890 (SCHCO_02509890): heterotrimeric G protein alpha subunit B [K04630]
  SCHCODRAFT_02625458 (SCHCO_02625458): uncharacterized protein [K04630]
  SCHCODRAFT_01134787 (SCHCO_01134787): MFS general substrate transporter [K08187]
  SCHCODRAFT_02616773 (SCHCO_02616773): MFS general substrate transporter [K08187]
  SCHCODRAFT_02616961 (SCHCO_02616961): MFS general substrate transporter [K08187]
  SCHCODRAFT_02626124 (SCHCO_02626124): MFS general substrate transporter [K08187]
  SCHCODRAFT_02642413 (SCHCO_02642413): MFS general substrate transporter [K08187]
  SCHCODRAFT_02664286 (SCHCO_02664286): MFS general substrate transporter [K08187]
  SCHCODRAFT_02685102 (SCHCO_02685102): MFS general substrate transporter [K08187]
  SCHCODRAFT_02640669 (SCHCO_02640669): uncharacterized protein [K14685]
  SCHCODRAFT_02613726 (SCHCO_02613726): uncharacterized protein [K04513]
  SCHCODRAFT_02483267 (SCHCO_02483267): HlyIII-domain-containing protein [K07297]
  SCHCODRAFT_02590679 (SCHCO_02590679): HlyIII-domain-containing protein [K07297]
